Prephenate biosynthesis in Kineobactrum salinum

Class: Metabolic intermediate biosynthesis. Proteins placed by automatic annotation (unreviewed entries).

Sub-pathway: prephenate from chorismate
Step 1 of 1: chorismate mutase (EC 5.4.99.5); prephenate dehydratase (EC 4.2.1.51). Genes: pheA (G3T16_03945, A0A6C0TXZ8)
  chorismate = prephenate [RHEA:13897]
  prephenate + H(+) = 3-phenylpyruvate + CO2 + H2O [RHEA:21648]
